Cofactor and Prosthetic Group Biosynthesis in Xenorhabdus doucetiae FRM16
Subsystem of EMBL GEMs Xenorhabdus doucetiae FRM16, a genome-scale metabolic model of Xenorhabdus doucetiae FRM16. It holds 163 reactions and 150 genes.
The model file names no subsystems; reactions are grouped by the subsystem or pathway that their identifiers have in BiGG, VMH, KEGG or MetaCyc, so a group may be only a fragment of its pathway.

1. 4-amino-4-deoxychorismate synthase (ADCS), EC 2.6.1.85
   Chorismate + L-Glutamine -> 4-amino-4-deoxychorismate + L-Glutamate  (cytosol)
   Genes: WP_045970188.1 and WP_045973031.1

2. 4-aminobenzoate synthase (ADCL), EC 4.1.3.38
   4-amino-4-deoxychorismate -> 4-Aminobenzoate + H+ + Pyruvate  (cytosol)
   Genes: WP_045971299.1 or WP_045971301.1

3. Dihydropteroate synthase (DHPS2), EC 2.5.1.15
   4-Aminobenzoate + 6-hydroxymethyl-dihydropterin pyrophosphate -> Dihydropteroate + Diphosphate  (cytosol)
   Genes: WP_045968317.1

4. Dihydrofolate synthase (DHFS), EC 6.3.2.17
   ATP + Dihydropteroate + L-Glutamate -> ADP + 7,8-Dihydrofolate + H+ + Phosphate  (cytosol)
   Genes: WP_045971538.1

5. Dihydrofolate reductase (DHFR), EC 1.5.1.3
   7,8-Dihydrofolate + H+ + Nicotinamide adenine dinucleotide phosphate - reduced <-> Nicotinamide adenine dinucleotide phosphate + 5,6,7,8-Tetrahydrofolate  (cytosol)
   Genes: WP_045972622.1

6. 1-deoxy-D-xylulose 5-phosphate synthase (DXPS), EC 2.2.1.7
   Glyceraldehyde 3-phosphate + H+ + Pyruvate -> CO2 + 1-deoxy-D-xylulose 5-phosphate  (cytosol)
   Genes: WP_045968910.1

7. 1-deoxy-D-xylulose reductoisomerase (DXPRIi), EC 1.1.1.267
   1-deoxy-D-xylulose 5-phosphate + H+ + Nicotinamide adenine dinucleotide phosphate - reduced -> 2-C-methyl-D-erythritol 4-phosphate + Nicotinamide adenine dinucleotide phosphate  (cytosol)
   Genes: WP_045972498.1

8. 2-C-methyl-D-erythritol 4-phosphate cytidylyltransferase (MEPCT), EC 2.7.7.60
   2-C-methyl-D-erythritol 4-phosphate + CTP + H+ -> 4-(cytidine 5'-diphospho)-2-C-methyl-D-erythritol + Diphosphate  (cytosol)
   Genes: WP_045972299.1

9. 4-(cytidine 5'-diphospho)-2-C-methyl-D-erythritol kinase (CDPMEK), EC 2.7.1.148
   4-(cytidine 5'-diphospho)-2-C-methyl-D-erythritol + ATP -> 2-phospho-4-(cytidine 5'-diphospho)-2-C-methyl-D-erythritol + ADP + H+  (cytosol)
   Genes: WP_045970572.1

10. 2-C-methyl-D-erythritol 2,4-cyclodiphosphate synthase (MECDPS), EC 4.6.1.12
   2-phospho-4-(cytidine 5'-diphospho)-2-C-methyl-D-erythritol -> 2-C-methyl-D-erythritol 2,4-cyclodiphosphate + CMP  (cytosol)
   Genes: WP_045972297.1

11. 2C-methyl-D-erythritol 2,4 cyclodiphosphate dehydratase (MECDPDH2)
   2-C-methyl-D-erythritol 2,4-cyclodiphosphate + Nicotinamide adenine dinucleotide - reduced -> 1-hydroxy-2-methyl-2-(E)-butenyl 4-diphosphate + H2O + Nicotinamide adenine dinucleotide  (cytosol)
   Genes: WP_045971712.1

12. 1-hydroxy-2-methyl-2-(E)-butenyl 4-diphosphate reductase (dmpp) (DMPPS), EC 1.17.1.2
   H+ + 1-hydroxy-2-methyl-2-(E)-butenyl 4-diphosphate + Nicotinamide adenine dinucleotide - reduced -> Dimethylallyl diphosphate + H2O + Nicotinamide adenine dinucleotide  (cytosol)
   Genes: WP_045968718.1 or WP_045969972.1

13. Dimethylallyltranstransferase (DMATT), EC 2.5.1.1
   Dimethylallyl diphosphate + Isopentenyl diphosphate -> Geranyl diphosphate + Diphosphate  (cytosol)
   Genes: WP_045973320.1

14. Geranyltranstransferase (GRTT), EC 2.5.1.10
   Geranyl diphosphate + Isopentenyl diphosphate -> Farnesyl diphosphate + Diphosphate  (cytosol)
   Genes: WP_045973320.1

15. Heme O synthase (HEMEOS), EC 2.5.1.-
   Farnesyl diphosphate + H2O + Protoheme -> Heme O + Diphosphate  (cytosol)
   Genes: WP_045968922.1

16. Octaprenyl pyrophosphate synthase (OCTDPS), EC 2.5.1.90
   Farnesyl diphosphate + 5 Isopentenyl diphosphate -> All-trans-Octaprenyl diphosphate + 5 Diphosphate  (cytosol)
   Genes: WP_045968297.1

17. 1,4-dihydroxy-2-naphthoate octaprenyltransferase (DHNAOT4), EC 2.5.1.74
   1,4-Dihydroxy-2-naphthoate + H+ + All-trans-Octaprenyl diphosphate -> 2-Demethylmenaquinol 8 + CO2 + Diphosphate  (cytosol)
   Genes: WP_045967960.1

18. S-adenosylmethione:2-demthylmenaquinole methyltransferase (menaquinone 8) (AMMQLT8), EC 2.1.1.163
   2-Demethylmenaquinol 8 + S-Adenosyl-L-methionine -> S-Adenosyl-L-homocysteine + H+ + Menaquinol 8  (cytosol)
   Genes: WP_045972351.1

19. Hydroxybenzoate octaprenyltransferase (HBZOPT), EC 2.5.1.39
   4-Hydroxybenzoate + All-trans-Octaprenyl diphosphate -> 3-Octaprenyl-4-hydroxybenzoate + Diphosphate  (cytosol)
   Genes: WP_045972445.1

20. Octaprenyl-hydroxybenzoate decarboxylase (OPHBDC), EC 4.1.1.98
   3-Octaprenyl-4-hydroxybenzoate + H+ -> 2-Octaprenylphenol + CO2  (cytosol)
   Genes: WP_045971547.1 or WP_045972338.1 or (WP_045971547.1 and WP_045972338.1)

21. 2-Octaprenylphenol hydroxylase (OPHHX)
   2-Octaprenylphenol + 0.5 O2 -> 2-Octaprenyl-6-hydroxyphenol  (cytosol)
   Genes: WP_045972348.1

22. Undecaprenyl diphosphate synthase (UDCPDPS), EC 2.5.1, 2.5.1.31, 2.5.1.
   Farnesyl diphosphate + 8 Isopentenyl diphosphate -> 8 Diphosphate + Undecaprenyl diphosphate  (cytosol)
   Genes: WP_045972497.1

23. Isopentenyl-diphosphate D-isomerase (IPDDI), EC 5.3.3.2
   Isopentenyl diphosphate <-> Dimethylallyl diphosphate  (cytosol)
   Genes: WP_045971553.1

24. 1-hydroxy-2-methyl-2-(E)-butenyl 4-diphosphate reductase (ipdp) (IPDPS), EC 1.17.1.2
   H+ + 1-hydroxy-2-methyl-2-(E)-butenyl 4-diphosphate + Nicotinamide adenine dinucleotide - reduced -> H2O + Isopentenyl diphosphate + Nicotinamide adenine dinucleotide  (cytosol)
   Genes: WP_045968718.1 or WP_045969972.1

25. 2C-methyl-D-erythritol 2,4 cyclodiphosphate dehydratase (MECDPDH5)
   2-C-methyl-D-erythritol 2,4-cyclodiphosphate + 2 Flavodoxin reduced + H+ -> 2 Flavodoxin semi oxidized + 1-hydroxy-2-methyl-2-(E)-butenyl 4-diphosphate + H2O  (cytosol)
   Genes: WP_045969579.1 and WP_045971712.1

26. Pyridoxine 5'-phosphate synthase (PDX5PS)
   1-deoxy-D-xylulose 5-phosphate + Nicotinamide adenine dinucleotide + O-Phospho-4-hydroxy-L-threonine -> CO2 + H+ + 2 H2O + Nicotinamide adenine dinucleotide - reduced + Pyridoxine 5'-phosphate + Phosphate  (cytosol)
   Genes: WP_045971779.1 and WP_045973721.1

27. Pyridoxine 5'-phosphate oxidase (PDX5POi), EC 1.4.3.5
   O2 + Pyridoxine 5'-phosphate -> Hydrogen peroxide + Pyridoxal 5'-phosphate  (cytosol)
   Genes: WP_045969117.1 or WP_045970375.1

28. D-alanine transaminase (ALATA_D2)
   D-Alanine + Pyridoxal 5'-phosphate -> Pyridoxamine 5'-phosphate + Pyruvate  (cytosol)
   Genes: WP_045971759.1

29. Pyridoxamine 5'-phosphate oxidase (PYAM5PO), EC 1.4.3.5
   H2O + O2 + Pyridoxamine 5'-phosphate -> Hydrogen peroxide + Ammonium + Pyridoxal 5'-phosphate  (cytosol)
   Genes: WP_045969117.1 or WP_045970375.1

30. Alanine transaminase (ALATA_L2)
   L-Alanine + Pyridoxal 5'-phosphate -> Pyridoxamine 5'-phosphate + Pyruvate  (cytosol)
   Genes: WP_045971759.1

31. Pyridoxal 5-phosphate phosphatase (PYDXPP), EC 3.1.3.74
   H2O + Pyridoxal 5'-phosphate -> Phosphate + Pyridoxal  (cytosol)
   Genes: WP_045968193.1 or WP_045969689.1

32. Pyridoxal kinase (PYDXK), EC 2.7.1.35
   ATP + Pyridoxal -> ADP + H+ + Pyridoxal 5'-phosphate  (cytosol)
   Genes: WP_045970379.1

33. Pyridoxine 5-phosphate phosphatase (PDXPP), EC 3.1.3.74
   H2O + Pyridoxine 5'-phosphate -> Phosphate + Pyridoxine  (cytosol)
   Genes: WP_045969689.1

34. Pyridoxine kinase (PYDXNK), EC 2.7.1.35
   ATP + Pyridoxine -> ADP + H+ + Pyridoxine 5'-phosphate  (cytosol)
   Genes: WP_045970379.1

35. Thiazole phosphate synthesis (THZPSN)
   ATP + L-Cysteine + 1-deoxy-D-xylulose 5-phosphate + L-Tyrosine -> 4-Methyl-5-(2-phosphoethyl)-thiazole + L-Alanine + AMP + CO2 + H+ + H2O + Diphosphate + 4-Hydroxy-benzyl alcohol  (cytosol)
   Genes: WP_045968882.1 or (WP_045968914.1 and WP_045971749.1 and WP_045972944.1 and WP_045972945.1 and WP_045972947.1 and WP_045973709.1) or (WP_045968914.1 and WP_045971749.1 and WP_045972944.1 and WP_045972945.1 and WP_045972947.1 and WP_052705745.1)

36. Thiamine-phosphate diphosphorylase (TMPPP), EC 2.5.1.3
   2-Methyl-4-amino-5-hydroxymethylpyrimidine diphosphate + 4-Methyl-5-(2-phosphoethyl)-thiazole + H+ -> Diphosphate + Thiamin monophosphate  (cytosol)
   Genes: WP_045972940.1

37. Thiamine-phosphate kinase (TMPK), EC 2.7.4.16
   ATP + Thiamin monophosphate -> ADP + Thiamine diphosphate  (cytosol)
   Genes: WP_045968882.1 or WP_045968914.1

38. 2-oxoglutarate decarboxylase (OXGDC2), EC 4.1.1.71
   2-Oxoglutarate + H+ + Thiamine diphosphate -> CO2 + Succinate semialdehyde-thiamin diphosphate anion  (cytosol)
   Genes: WP_045973539.1

39. 2-succinyl-6-hydroxy-2,4-cyclohexadiene 1-carboxylate synthase (SHCHCS2)
   Isochorismate + Succinate semialdehyde-thiamin diphosphate anion -> 2-Succinyl-6-hydroxy-2,4-cyclohexadiene-1-carboxylate + Pyruvate + Thiamine diphosphate  (cytosol)
   Genes: WP_045973539.1

40. O-succinylbenzoate-CoA synthase (SUCBZS), EC 4.2.1.113
   2-Succinyl-6-hydroxy-2,4-cyclohexadiene-1-carboxylate -> H2O + O-Succinylbenzoate  (cytosol)
   Genes: WP_045973537.1

41. O-succinylbenzoate-CoA ligase (SUCBZL), EC 6.2.1.26
   ATP + Coenzyme A + O-Succinylbenzoate -> AMP + Diphosphate + O-Succinylbenzoyl-CoA  (cytosol)
   Genes: WP_045971404.1

42. 1,4-dihydroxy-2-napthoyl-CoA synthase (DHNCOAS)
   H+ + O-Succinylbenzoyl-CoA -> 1,4-dihydroxy-2-napthoyl-CoA + H2O  (cytosol)
   Genes: WP_045971406.1

43. 1,4-dihydroxy-2-napthoyl-CoA thioesterase (DHNCOAT)
   1,4-dihydroxy-2-napthoyl-CoA + H2O -> Coenzyme A + 1,4-Dihydroxy-2-naphthoate + H+  (cytosol)
   Genes: WP_045969661.1

44. Naphthoate synthase (NPHS), EC 4.1.3.36
   O-Succinylbenzoyl-CoA -> Coenzyme A + 1,4-Dihydroxy-2-naphthoate  (cytosol)
   Genes: WP_045971406.1

45. Thiamin pyrophosphatase (TDP), EC 3.6.1.15
   H2O + Thiamine diphosphate -> H+ + Phosphate + Thiamin monophosphate  (cytosol)
   Genes: WP_045971258.1

46. Thiazole phosphate synthesis (THZPSN3)
   ATP + Dehydroglycine + 1-deoxy-D-xylulose 5-phosphate + H+ + IscS with bound sulfur + Nicotinamide adenine dinucleotide phosphate - reduced -> 4-Methyl-5-(2-phosphoethyl)-thiazole + AMP + CO2 + 2 H2O + IscS sulfur acceptor protein + Nicotinamide adenine dinucleotide phosphate + Diphosphate  (cytosol)
   Genes: (WP_045968914.1 and WP_045971749.1 and WP_045972944.1 and WP_045972947.1 and WP_045973709.1) or (WP_045968914.1 and WP_045971749.1 and WP_045972944.1 and WP_045972947.1 and WP_052705745.1)

47. ISC Cysteine desulfuration (ICYSDS)
   L-Cysteine + IscS sulfur acceptor protein -> L-Alanine + IscS with bound sulfur  (cytosol)
   Genes: WP_045971749.1

48. ISC [2Fe-2S] regeneration (I2FE2SR)
   [2Fe-1S] desulfurated iron-sulfur cluster + IscS with bound sulfur + IscU scaffold protein -> 4 H+ + IscS sulfur acceptor protein + IscU with bound [2Fe-2S] cluster  (cytosol)
   Genes: WP_045971748.1 and WP_045971749.1

49. ISC [2Fe-2S] Synthesis II (I2FE2SS2)
   Flavin adenine dinucleotide reduced + 2 Fe2+ + 2 IscS with bound sulfur + IscU with bound [2Fe-2S] cluster -> Flavin adenine dinucleotide oxidized + 6 H+ + 2 IscS sulfur acceptor protein + IscU with two bound [2Fe-2S] clusters  (cytosol)
   Genes: WP_045968164.1 and WP_045971748.1 and WP_045971749.1

50. ISC [4Fe-4S] Reduction (I4FE4SR)
   Flavin adenine dinucleotide reduced + 2 H+ + IscU with two bound [2Fe-2S] clusters -> Flavin adenine dinucleotide oxidized + IscU with bound [4Fe-4S] cluster  (cytosol)
   Genes: WP_045971748.1

51. ISC [4Fe-4S] Transfer (I4FE4ST)
   4 H+ + IscU with bound [4Fe-4S] cluster -> [4Fe-4S] iron-sulfur cluster + IscU scaffold protein  (cytosol)
   Genes: WP_045971746.1 and WP_045971748.1

52. Lipoate synthase (LIPOS)
   [4Fe-4S] iron-sulfur cluster + 2 S-Adenosyl-L-methionine + H+ + Nicotinamide adenine dinucleotide + Octanoate (protein bound) -> [2Fe-2S] iron-sulfur cluster + 2 5'-Deoxyadenosine + 2 Fe2+ + Lipoate (protein bound) + 2 L-Methionine + Nicotinamide adenine dinucleotide - reduced  (cytosol)
   Genes: WP_045973358.1

53. Biotin synthase (BTS5)
   [2Fe-2S] iron-sulfur cluster + S-Adenosyl-L-methionine + Dethiobiotin -> [2Fe-1S] desulfurated iron-sulfur cluster + Biotin + 5'-Deoxyadenosine + H+ + L-Methionine  (cytosol)
   Genes: WP_045969846.1

54. Biotin synthase (BTS3r), EC 2.8.1.6
   Dethiobiotin + 2 Sulfur <-> Biotin + Hydrogen sulfide  (cytosol)

55. 5'-deoxyadenosine nuclosidase (5DOAN)
   5'-Deoxyadenosine + H2O -> 5'-deoxyribose + Adenine  (cytosol)
   Genes: WP_045972239.1

56. Ferrochelatase (FCLT), EC 4.99.1.1
   Fe2+ + Protoporphyrin -> 2 H+ + Protoheme  (cytosol)
   Genes: WP_045968997.1

57. Sirohydrochlorin ferrochelatase (SHCHF), EC 4.99.1.4
   Fe2+ + Sirohydrochlorin -> 3 H+ + Siroheme  (cytosol)
   Genes: WP_045972309.1

58. ISC [2Fe-2S] Transfer (I2FE2ST)
   4 H+ + IscU with bound [2Fe-2S] cluster -> [2Fe-2S] iron-sulfur cluster + IscU scaffold protein  (cytosol)
   Genes: WP_045971746.1 and WP_045971748.1

59. MoaD sulfuration (nadh, assumed) (MOADSUx)
   IscS with bound sulfur + MoaD Protein with bound AMP + Nicotinamide adenine dinucleotide - reduced -> AMP + IscS sulfur acceptor protein + MoaD Protein with thiocarboxylate + Nicotinamide adenine dinucleotide  (cytosol)
   Genes: WP_045969830.1 and WP_045971749.1

60. Molybdopterin synthase (MPTS)
   Cyclic pyranopterin monophosphate + Cu2+ + 2 MoaD Protein with thiocarboxylate -> 5 H+ + 2 MoaD Protein with carboxylate + Molybdopterin  (cytosol)
   Genes: WP_045969828.1 and WP_045969830.1

61. Molybdopterin synthase sulfurylase (MPTSS)
   ATP + H+ + MoaD Protein with carboxylate -> MoaD Protein with bound AMP + Diphosphate  (cytosol)
   Genes: WP_045969780.1

62. Molybdopterin adenylyltransferase (MPTAT), EC 2.7.7.75
   ATP + H+ + Molybdopterin -> Adenylated molybdopterin + Diphosphate  (cytosol)
   Genes: WP_045968762.1

63. Bis-molybdenum cofactor synthase (BMOCOS)
   Molybdenum cofactor + Adenylated molybdopterin -> AMP + Bis-molybdenum cofactor + Cu2+  (cytosol)
   Genes: WP_045969782.1

64. Bis-molybdopterin guanine dinucleotide synthase (single GDP) (BMOGDS1)
   Bis-molybdenum cofactor + GTP + H+ -> Bis-molybdopterin mono-guanine dinucleotide + Diphosphate  (cytosol)
   Genes: WP_045973059.1 or (WP_045973058.1 and WP_045973059.1)

65. Bis-molybdopterin guanine dinucleotide synthase (BMOGDS2)
   Bis-molybdopterin mono-guanine dinucleotide + GTP + H+ -> Bis-molybdopterin guanine dinucleotide + Diphosphate  (cytosol)
   Genes: WP_045973059.1 or (WP_045973058.1 and WP_045973059.1)

66. Molybdenum cofactor synthase (MOCOS)
   2 H+ + Molybdate + Adenylated molybdopterin -> AMP + Cu2+ + H2O + Molybdenum cofactor  (cytosol)
   Genes: WP_045969782.1

67. Gamma-glutamylcysteine synthetase (GLUCYS), EC 6.3.2.2
   ATP + L-Cysteine + L-Glutamate -> ADP + Gamma-L-Glutamyl-L-cysteine + H+ + Phosphate  (cytosol)
   Genes: WP_045969436.1

68. Glutathione synthetase (GTHS), EC 6.3.2.3
   ATP + Gamma-L-Glutamyl-L-cysteine + Glycine -> ADP + Reduced glutathione + H+ + Phosphate  (cytosol)
   Genes: WP_045969367.1

69. Formaldehyde glutathione ligase (spontaneous) (FALGTHLs), EC 4.4.1.22
   Formaldehyde + Reduced glutathione <-> Hydroxymethylglutathione  (cytosol)
   Genes: none (spontaneous)

70. Formaldehyde dehydrogenase (FALDH2), EC 1.1.1, 1.1.1.284
   Hydroxymethylglutathione + Nicotinamide adenine dinucleotide <-> S-Formylglutathione + H+ + Nicotinamide adenine dinucleotide - reduced  (cytosol)
   Genes: WP_045971005.1

71. S-Formylglutathione hydralase (SFGTHi), EC 3.1.2.12
   S-Formylglutathione + H2O -> Formate + Reduced glutathione + H+  (cytosol)

72. Glutathione oxidoreductase (GTHOr), EC 1.8.1.7
   Oxidized glutathione + H+ + Nicotinamide adenine dinucleotide phosphate - reduced <-> 2 Reduced glutathione + Nicotinamide adenine dinucleotide phosphate  (cytosol)
   Genes: WP_045973047.1

73. Glutamyl-tRNA synthetase (GLUTRS), EC 6.1.1.24
   ATP + L-Glutamate + TRNA (Glu) -> AMP + L-Glutamyl-tRNA(Glu) + Diphosphate  (cytosol)
   Genes: WP_045971596.1

74. Glutamyl-tRNA reductase (GLUTRR), EC 1.2.1.70
   L-Glutamyl-tRNA(Glu) + H+ + Nicotinamide adenine dinucleotide phosphate - reduced -> L-Glutamate 1-semialdehyde + Nicotinamide adenine dinucleotide phosphate + TRNA (Glu)  (cytosol)
   Genes: WP_045970576.1

75. Glutamate-1-semialdehyde aminotransferase (G1SAT), EC 5.4.3.8
   L-Glutamate 1-semialdehyde <-> 5-Amino-4-oxopentanoate  (cytosol)
   Genes: WP_045972235.1

76. Porphobilinogen synthase (PPBNGS), EC 4.2.1.24
   2 5-Amino-4-oxopentanoate -> H+ + 2 H2O + Porphobilinogen  (cytosol)
   Genes: WP_045972342.1

77. Hydroxymethylbilane synthase (HMBS), EC 4.3.1.8
   H2O + 4 Porphobilinogen -> Hydroxymethylbilane + 4 Ammonium  (cytosol)
   Genes: WP_045968160.1

78. Uroporphyrinogen-III synthase (UPP3S), EC 4.2.1.75
   Hydroxymethylbilane -> H2O + Uroporphyrinogen III  (cytosol)
   Genes: WP_045968158.1

79. Uroporphyrinogen methyltransferase (UPP3MT), EC 2.1.1.107
   2 S-Adenosyl-L-methionine + Uroporphyrinogen III -> 2 S-Adenosyl-L-homocysteine + Dihydrosirohydrochlorin + H+  (cytosol)
   Genes: WP_045972309.1 or WP_045973281.1

80. Sirohydrochlorin dehydrogenase (NAD) (SHCHD2), EC 1.3.1.76
   Dihydrosirohydrochlorin + Nicotinamide adenine dinucleotide -> H+ + Nicotinamide adenine dinucleotide - reduced + Sirohydrochlorin  (cytosol)
   Genes: WP_045972309.1

81. Uroporphyrinogen decarboxylase (uroporphyrinogen III) (UPPDC1), EC 4.1.1.37
   4 H+ + Uroporphyrinogen III -> 4 CO2 + Coproporphyrinogen III  (cytosol)
   Genes: WP_045972935.1

82. Coproporphyrinogen oxidase (O2 required) (CPPPGO), EC 1.3.3.3
   Coproporphyrinogen III + 2 H+ + O2 -> 2 CO2 + 2 H2O + Protoporphyrinogen IX  (cytosol)
   Genes: WP_045971697.1

83. Protoporphyrinogen oxidase (aerobic) (PPPGO), EC 1.3.3.4
   1.5 O2 + Protoporphyrinogen IX -> 3 H2O + Protoporphyrin  (cytosol)
   Genes: WP_045970580.1 or WP_045972323.1

84. Protoporphyrinogen oxidase (anaerobic) (PPPGO3), EC 1.3.3.4
   3 Fumarate + Protoporphyrinogen IX -> Protoporphyrin + 3 Succinate  (cytosol)
   Genes: WP_045972323.1

85. Oxygen Independent coproporphyrinogen-III oxidase (CPPPGO2), EC 1.3.99.22
   2 S-Adenosyl-L-methionine + Coproporphyrinogen III -> 2 CO2 + 2 5'-Deoxyadenosine + 2 L-Methionine + Protoporphyrinogen IX  (cytosol)
   Genes: WP_045969360.1 or WP_045973160.1

86. O-Phospho-4-hydroxy-L-threonine:2-oxoglutarate aminotransferase (OHPBAT), EC 2.6.1.52
   L-Glutamate + 2-Oxo-3-hydroxy-4-phosphobutanoate <-> 2-Oxoglutarate + O-Phospho-4-hydroxy-L-threonine  (cytosol)
   Genes: WP_045969967.1

87. 2-succinyl-5-enolpyruvyl-6-hydroxy-3-cyclohexene-1-carboxylate synthase (SEPHCHCS), EC 2.2.1.9
   2-Oxoglutarate + H+ + Isochorismate -> 2-succinyl-5-enolpyruvyl-6-hydroxy-3-cyclohexene-1-carboxylate + CO2  (cytosol)
   Genes: WP_045973539.1

88. 2-succinyl-6-hydroxy-2,4-cyclohexadiene 1-carboxylate synthase (SHCHCS3), EC 4.2.99.20
   2-succinyl-5-enolpyruvyl-6-hydroxy-3-cyclohexene-1-carboxylate -> 2-Succinyl-6-hydroxy-2,4-cyclohexadiene-1-carboxylate + Pyruvate  (cytosol)
   Genes: WP_084721017.1

89. 4-Hydroxy-L-threonine synthase (4HTHRS), EC 4.2.3.1
   H2O + O-Phospho-4-hydroxy-L-threonine -> 4-Hydroxy-L-threonine + Phosphate  (cytosol)
   Genes: WP_045968768.1

90. 4-Hydroxy-L-threonine kinase (4HTHRK), EC 2.7.1
   4-Hydroxy-L-threonine + ATP -> ADP + H+ + O-Phospho-4-hydroxy-L-threonine  (cytosol)
   Genes: WP_045968770.1

91. S-adenosylmethione:2-demethylmenaquinone methyltransferase (AMMQT8_2)
   2-Demethylmenaquinone 8 + S-Adenosyl-L-methionine -> S-Adenosyl-L-homocysteine + H+ + Menaquinone 8  (cytosol)
   Genes: WP_045972351.1 or WP_045973271.1

92. 4-amino-2-methyl-5-phosphomethylpyrimidine synthetase (AMPMS)
   5-amino-1-(5-phospho-D-ribosyl)imidazole + H2O -> 4-Amino-2-methyl-5-phosphomethylpyrimidine + 2 Formate + 4 H+  (cytosol)
   Genes: WP_045972939.1

93. Phosphomethylpyrimidine kinase (PMPK), EC 2.7.4.7
   4-Amino-2-methyl-5-phosphomethylpyrimidine + ATP -> 2-Methyl-4-amino-5-hydroxymethylpyrimidine diphosphate + ADP  (cytosol)
   Genes: WP_045971238.1

94. 2-Methyl-4-amino-5-hydroxymethylpyrimidine diphosphatase (2MAHMP)
   2-Methyl-4-amino-5-hydroxymethylpyrimidine diphosphate + H2O -> 4-Amino-2-methyl-5-phosphomethylpyrimidine + H+ + Phosphate  (cytosol)
   Genes: WP_045971258.1

95. 4-amino-2-methyl-5-phosphomethylpyrimidine synthetase (AMPMS2)
   5-amino-1-(5-phospho-D-ribosyl)imidazole + H2O + Nicotinamide adenine dinucleotide -> 4-Amino-2-methyl-5-phosphomethylpyrimidine + 2 Formate + 3 H+ + Nicotinamide adenine dinucleotide - reduced  (cytosol)
   Genes: WP_045972939.1

96. Aspartate 1-decarboxylase (ASP1DC), EC 4.1.1.15
   L-Aspartate + H+ -> Beta-Alanine + CO2  (cytosol)
   Genes: WP_045971001.1

97. Pantothenate synthase (PANTS), EC 6.3.2.1
   Beta-Alanine + ATP + (R)-Pantoate -> AMP + H+ + (R)-Pantothenate + Diphosphate  (cytosol)
   Genes: WP_045972208.1

98. Pantothenate kinase (PNTK), EC 2.7.1.33
   ATP + (R)-Pantothenate -> D-4'-Phosphopantothenate + ADP + H+  (cytosol)
   Genes: WP_045968036.1

99. Phosphopantothenate-cysteine ligase (PPNCL2), EC 6.3.2.5
   D-4'-Phosphopantothenate + CTP + L-Cysteine -> N-((R)-4-Phosphopantothenoyl)-L-cysteine + CMP + H+ + Diphosphate  (cytosol)
   Genes: WP_045967842.1 or WP_045968741.1

100. Phosphopantothenoylcysteine decarboxylase (PPCDC), EC 4.1.1.36
   N-((R)-4-Phosphopantothenoyl)-L-cysteine + H+ -> CO2 + Pantetheine 4'-phosphate  (cytosol)
   Genes: WP_045967842.1 or WP_045968741.1

101. Pantetheine-phosphate adenylyltransferase (PTPATi), EC 2.7.7.3
   ATP + H+ + Pantetheine 4'-phosphate -> Dephospho-CoA + Diphosphate  (cytosol)
   Genes: WP_045967861.1

102. Dephospho-CoA kinase (DPCOAK), EC 2.7.1.24
   ATP + Dephospho-CoA -> ADP + Coenzyme A + H+  (cytosol)
   Genes: WP_045972070.1

103. Biotin synthase (ala-L producing) (BTS2)
   L-Cysteine + Dethiobiotin -> L-Alanine + Biotin + 2 H+  (cytosol)
   Genes: WP_045969846.1

104. Biotin synthase (BTS4), EC 2.8.1.6
   S-Adenosyl-L-methionine + Dethiobiotin + Sulfur -> Biotin + 5'-Deoxyadenosine + H+ + L-Methionine  (cytosol)
   Genes: WP_045969846.1

105. Chorismate pyruvate lyase (CHRPL), EC 4.1.3.40
   Chorismate -> 4-Hydroxybenzoate + Pyruvate  (cytosol)
   Genes: WP_045972447.1

106. Cyclic pyranopterin monophosphate synthase (CPMPS), EC 4.1.99.18
   GTP + H2O -> Cyclic pyranopterin monophosphate + Diphosphate  (cytosol)
   Genes: WP_045969832.1 and WP_045969834.1

107. 3,4-Dihydroxy-2-butanone-4-phosphate synthase (DB4PS), EC 4.1.99.12
   D-Ribulose 5-phosphate -> 3,4-dihydroxy-2-butanone 4-phosphate + Formate + H+  (cytosol)
   Genes: WP_045972644.1

108. Riboflavin synthase (RBFSa), EC 2.5.1.78
   4-(1-D-Ribitylamino)-5-aminouracil + 3,4-dihydroxy-2-butanone 4-phosphate -> 6,7-Dimethyl-8-(1-D-ribityl)lumazine + 2 H2O + Phosphate  (cytosol)
   Genes: WP_045970352.1

109. Riboflavin synthase (RBFSb), EC 2.5.1.9
   2 6,7-Dimethyl-8-(1-D-ribityl)lumazine -> 4-(1-D-Ribitylamino)-5-aminouracil + Riboflavin  (cytosol)
   Genes: WP_045968878.1

110. Flavin reductase (FLVR), EC 1.5.1.41
   H+ + Nicotinamide adenine dinucleotide phosphate - reduced + Riboflavin -> Nicotinamide adenine dinucleotide phosphate + Reduced riboflavin  (cytosol)
   Genes: WP_045972336.1 or (WP_045972313.1 and WP_045973670.1)

111. Flavin reductase (NAD) (FLVRx), EC 1.5.1.41
   H+ + Nicotinamide adenine dinucleotide - reduced + Riboflavin -> Nicotinamide adenine dinucleotide + Reduced riboflavin  (cytosol)
   Genes: WP_045972336.1

112. Riboflavin kinase (RBFK), EC 2.7.1.26
   ATP + Riboflavin -> ADP + FMN + H+  (cytosol)
   Genes: WP_045968726.1

113. FMN adenylyltransferase (FMNAT), EC 2.7.7.2
   ATP + FMN + H+ -> Flavin adenine dinucleotide oxidized + Diphosphate  (cytosol)
   Genes: WP_045968726.1

114. FMN reductase (FMNRx), EC 1.5.1.42
   FMN + H+ + Nicotinamide adenine dinucleotide - reduced -> Reduced FMN + Nicotinamide adenine dinucleotide  (cytosol)
   Genes: WP_045970811.1 or WP_045972336.1

115. FMN reductase (FMNRx2), EC 1.5.1.39
   FMN + H+ + Nicotinamide adenine dinucleotide phosphate - reduced -> Reduced FMN + Nicotinamide adenine dinucleotide phosphate  (cytosol)
   Genes: WP_045972336.1 or (WP_045972313.1 and WP_045973670.1)

116. 2 3 dihydroxybenzoylserine hydrolase (DHBSH_1)
   2,3-dihydroxybenzoylserine + H2O -> 2,3-Dihydroxybenzoate + H+ + L-Serine  (cytosol)

117. 2,3-dihydro-2,3-dihydroxybenzoate dehydrogenase (DHBD), EC 1.3.1.28
   2,3-Dihydro-2,3-dihydroxybenzoate + Nicotinamide adenine dinucleotide <-> 2,3-Dihydroxybenzoate + H+ + Nicotinamide adenine dinucleotide - reduced  (cytosol)
   Genes: WP_045971210.1

118. 2,3-dihydroxybenzoate adenylate synthase (DHBS), EC 2.7.7.58
   2,3-Dihydroxybenzoate + ATP + H+ -> (2,3-Dihydroxybenzoyl)adenylate + Diphosphate  (cytosol)

119. Enterochelin synthase (ENTCS)
   3 (2,3-Dihydroxybenzoyl)adenylate + 3 L-seryl-AMP -> 6 AMP + Enterochelin + 9 H+  (cytosol)
   Genes: WP_045972274.1

120. Enterochelin synthase (ENTCS_1)
   3 (2,3-Dihydroxybenzoyl)adenylate + 3 L-seryl-AMP -> 6 AMP + Enterochelin + 6 H+  (cytosol)
   Genes: WP_045972274.1

121. (L-seryl)adenylate synthase (SERASr)
   ATP + H+ + L-Serine <-> Diphosphate + L-seryl-AMP  (cytosol)
   Genes: WP_052705703.1

122. Erythrose 4-phosphate dehydrogenase (E4PD), EC 1.2.1.72
   D-Erythrose 4-phosphate + H2O + Nicotinamide adenine dinucleotide <-> 4-Phospho-D-erythronate + 2 H+ + Nicotinamide adenine dinucleotide - reduced  (cytosol)
   Genes: WP_045969108.1 or WP_045970963.1

123. Erythronate 4-phosphate (4per) dehydrogenase (PERD), EC 1.1.1.290
   4-Phospho-D-erythronate + Nicotinamide adenine dinucleotide <-> H+ + Nicotinamide adenine dinucleotide - reduced + 2-Oxo-3-hydroxy-4-phosphobutanoate  (cytosol)
   Genes: WP_045971528.1

124. FAD reductase (FADRx), EC 1.5.1.45
   Flavin adenine dinucleotide oxidized + H+ + Nicotinamide adenine dinucleotide - reduced -> Flavin adenine dinucleotide reduced + Nicotinamide adenine dinucleotide  (cytosol)
   Genes: WP_045969133.1 or WP_045972336.1

125. FAD reductase (FADRx2), EC 1.5.1.45
   Flavin adenine dinucleotide oxidized + H+ + Nicotinamide adenine dinucleotide phosphate - reduced -> Flavin adenine dinucleotide reduced + Nicotinamide adenine dinucleotide phosphate  (cytosol)
   Genes: WP_045972313.1 and WP_045973670.1

126. Fe(III) reduction (FE3Ri)
   Flavin adenine dinucleotide reduced + 2 Fe3+ -> Flavin adenine dinucleotide oxidized + 2 Fe2+ + 2 H+  (cytosol)
   Genes: WP_045972336.1

127. GDP diphosphokinase (GDPDPK), EC 2.7.6.5
   ATP + GDP -> AMP + H+ + Guanosine 3',5'-bis(diphosphate)  (cytosol)
   Genes: WP_045972246.1 or WP_045973137.1

128. Guanosine-3',5'-bis(diphosphate) 3'-diphosphatase (PPGPPDP), EC 3.1.7.2
   H2O + Guanosine 3',5'-bis(diphosphate) -> GDP + Diphosphate  (cytosol)
   Genes: WP_045973137.1

129. Glutathione hydralase (periplasmic) (GTHRDHpp), EC 3.4.19, 3.4.19.13
   Reduced glutathione + H2O -> Cys-Gly + L-Glutamate  (periplasm)
   Genes: WP_045968860.1

130. GTP cyclohydrolase I (GTPCI), EC 3.5.4.16
   GTP + H2O -> 2-Amino-4-hydroxy-6-(erythro-1,2,3-trihydroxypropyl)dihydropteridine triphosphate + Formate + H+  (cytosol)
   Genes: WP_045969784.1

131. Dihydroneopterin triphosphate pyrophosphatase (DNTPPA), EC 3.6.1.67
   2-Amino-4-hydroxy-6-(erythro-1,2,3-trihydroxypropyl)dihydropteridine triphosphate + H2O -> Dihydroneopterin monophosphate + H+ + Diphosphate  (cytosol)
   Genes: WP_045968189.1 or WP_045970661.1 or WP_045972073.1 or WP_045972599.1

132. Dihydroneopterin monophosphate dephosphorylase (DNMPPA), EC 3.6.1.-
   Dihydroneopterin monophosphate + H2O -> Dihydroneopterin + Phosphate  (cytosol)
   Genes: WP_045968189.1 or WP_045968570.1 or WP_045971347.1 or WP_045972599.1

133. Dihydroneopterin aldolase reversible (DHNPA2r), EC 4.1.2.25
   Dihydroneopterin <-> 6-hydroxymethyl dihydropterin + Glycolaldehyde  (cytosol)
   Genes: WP_084721150.1

134. 6-hydroxymethyl-dihydropterin pyrophosphokinase (HPPK2), EC 2.7.6.3
   6-hydroxymethyl dihydropterin + ATP -> 6-hydroxymethyl-dihydropterin pyrophosphate + AMP + H+  (cytosol)
   Genes: WP_045972212.1

135. GTP cyclohydrolase II (25drapp) (GTPCII2), EC 3.5.4.25
   GTP + 3 H2O -> 2,5-Diamino-6-(ribosylamino)-4-(3H)-pyrimidinone 5'-phosphate + Formate + 2 H+ + Diphosphate  (cytosol)
   Genes: WP_084721004.1

136. Diaminohydroxyphosphoribosylaminopryrimidine deaminase (25drapp) (DHPPDA2), EC 3.5.4.26
   2,5-Diamino-6-(ribosylamino)-4-(3H)-pyrimidinone 5'-phosphate + H+ + H2O -> 5-Amino-6-(5'-phosphoribosylamino)uracil + Ammonium  (cytosol)
   Genes: WP_045968877.1

137. 5-amino-6-(5-phosphoribosylamino)uracil reductase (APRAUR), EC 1.1.1.193
   5-Amino-6-(5'-phosphoribosylamino)uracil + H+ + Nicotinamide adenine dinucleotide phosphate - reduced -> 5-Amino-6-(5'-phosphoribitylamino)uracil + Nicotinamide adenine dinucleotide phosphate  (cytosol)
   Genes: WP_045968877.1

138. Pyrimidine phosphatase (PMDPHT), EC 3.1.3.-
   5-Amino-6-(5'-phosphoribitylamino)uracil + H2O -> 4-(1-D-Ribitylamino)-5-aminouracil + Phosphate  (cytosol)
   Genes: WP_045972459.1

139. GTP diphosphokinase (GTPDPK), EC 2.7.6.5
   ATP + GTP -> AMP + Guanosine 3'-diphosphate 5'-triphosphate + H+  (cytosol)
   Genes: WP_045972246.1

140. Guanosine 3'-diphosphate 5'-triphosphate 3'-diphosphatase (GDPTPDP), EC 3.1.7.2
   Guanosine 3'-diphosphate 5'-triphosphate + H2O -> GTP + Diphosphate  (cytosol)
   Genes: WP_045973137.1

141. Guanosine-5'-triphosphate,3'-diphosphate diphosphatase (GTPDPDP), EC 3.6.1.40
   Guanosine 3'-diphosphate 5'-triphosphate + H2O -> H+ + Phosphate + Guanosine 3',5'-bis(diphosphate)  (cytosol)
   Genes: WP_045968124.1 or WP_045971200.1

142. Hydroxyethylthiazole kinase (HETZK), EC 2.7.1.50
   4-Methyl-5-(2-hydroxyethyl)-thiazole + ATP -> 4-Methyl-5-(2-phosphoethyl)-thiazole + ADP + H+  (cytosol)

143. Hydroxymethylpyrimidine kinase (ATP) (HMPK1), EC 2.7.1.49
   4-Amino-5-hydroxymethyl-2-methylpyrimidine + ATP -> 4-Amino-2-methyl-5-phosphomethylpyrimidine + ADP + H+  (cytosol)
   Genes: WP_045970379.1 or WP_045971238.1 or WP_045971605.1

144. Isochorismate synthase (ICHORS), EC 5.4.4.2
   Chorismate <-> Isochorismate  (cytosol)
   Genes: WP_084721019.1

145. Isochorismatase (ICHORT), EC 3.3.2.1
   H2O + Isochorismate -> 2,3-Dihydro-2,3-dihydroxybenzoate + Pyruvate  (cytosol)
   Genes: WP_045969196.1 or WP_045971208.1

146. Lipoate-ATP adenylate transferase (LIPATPT), EC 2.7.7.63
   ATP + Lipoate -> Lipoyl-AMP + Diphosphate  (cytosol)
   Genes: WP_045968795.1

147. Lipoyl-adenylate protein ligase (LIPAMPL)
   Lipoyl-AMP -> AMP + Lipoate (protein bound)  (cytosol)
   Genes: WP_045968795.1

148. Lipoyl(octanoyl) transferase (LIPOCT)
   H+ + Octanoyl-ACP (n-C8:0ACP) -> Acyl carrier protein + Octanoate (protein bound)  (cytosol)
   Genes: WP_045973359.1

149. 3-methyl-2-oxobutanoate hydroxymethyltransferase (MOHMT), EC 2.1.2.11
   3-Methyl-2-oxobutanoate + H2O + 5,10-Methylenetetrahydrofolate -> 2-Dehydropantoate + 5,6,7,8-Tetrahydrofolate  (cytosol)
   Genes: WP_045972210.1

150. 2-dehydropantoate 2-reductase (DPR), EC 1.1.1.169
   2-Dehydropantoate + H+ + Nicotinamide adenine dinucleotide phosphate - reduced -> Nicotinamide adenine dinucleotide phosphate + (R)-Pantoate  (cytosol)
   Genes: WP_045968118.1 or WP_045968916.1

151. NAD diphosphatase (NADDP), EC 3.6.1.9
   H2O + Nicotinamide adenine dinucleotide -> AMP + 2 H+ + NMN  (cytosol)
   Genes: WP_045971602.1 or WP_045972937.1

152. Nicotinamide-nucleotide adenylyltransferase (NMNAT), EC 2.7.7.18
   ATP + H+ + NMN -> Nicotinamide adenine dinucleotide + Diphosphate  (cytosol)
   Genes: WP_045968789.1 or WP_045969532.1

153. NAD kinase (NADK), EC 2.7.1.23
   ATP + Nicotinamide adenine dinucleotide -> ADP + H+ + Nicotinamide adenine dinucleotide phosphate  (cytosol)
   Genes: WP_045971812.1

154. NAD nucleosidase (NADN), EC 3.5.1.-
   H2O + Nicotinamide adenine dinucleotide -> ADPribose + H+ + Nicotinamide  (cytosol)

155. Nicotinamidase (NNAM), EC 3.5.1.19
   H2O + Nicotinamide -> Nicotinate + Ammonium  (cytosol)
   Genes: WP_071827282.1

156. Nicotinic acid mononucleotide pyrophosphorylase (NAMNPP), EC 6.3.4.21
   ATP + H2O + Nicotinate + 5-Phospho-alpha-D-ribose 1-diphosphate -> ADP + Nicotinate D-ribonucleotide + Phosphate + Diphosphate  (cytosol)
   Genes: WP_045970006.1

157. NAD synthase (nh3) (NADS1), EC 6.3.1.5
   ATP + Deamino-NAD+ + Ammonium -> AMP + H+ + Nicotinamide adenine dinucleotide + Diphosphate  (cytosol)
   Genes: WP_045973586.1

158. Nmn hydrolysis (NMNR), EC 3.1.3.5
   H2O + NMN -> Phosphate + N Ribosylnicotinamide C11H15N2O5  (extracellular space)
   Genes: WP_045972315.1 or WP_045973670.1

159. Octanoate non-lipoylated apo domain ligase (OCTNLL)
   ATP + H+ + Octanoate (n-C8:0) -> AMP + Octanoate (protein bound) + Diphosphate  (cytosol)
   Genes: WP_045968795.1

160. Pyridoxamine kinase (PYDAMK), EC 2.7.1.35
   ATP + Pyridoxamine -> ADP + H+ + Pyridoxamine 5'-phosphate  (cytosol)
   Genes: WP_045970379.1

161. Ribosylnicotinamide kinase (RNMK), EC 2.7.1.22
   ATP + N Ribosylnicotinamide C11H15N2O5 -> ADP + H+ + NMN  (cytosol)
   Genes: WP_045968789.1

162. Thiamine kinase (TMK), EC 2.7.1.89
   ATP + Thiamin -> ADP + H+ + Thiamin monophosphate  (cytosol)
   Genes: WP_052705692.1

163. Tyrosine lyase (TYRL), EC 4.1.99.19
   S-Adenosyl-L-methionine + Nicotinamide adenine dinucleotide phosphate - reduced + L-Tyrosine -> P-Cresol + 5'-Deoxyadenosine + Dehydroglycine + H+ + L-Methionine + Nicotinamide adenine dinucleotide phosphate  (cytosol)
   Genes: WP_045972945.1